A KEGG organism pathway
Organism: Hyphococcus flavus (Prokaryotes > Bacteria > Alphaproteobacteria > Hyphococcus)
Genes are placed on KEGG's reference pathway by orthology. The organism may not use every step.

[Reactions]
Squalene <=> Diploptene (R07322, EC 5.4.99.17). Catalysed by squalene-hopene/tetraprenyl-beta-curcumene cyclase: shc (PUV54_16320).
Squalene => Diplopterol. Squalene + H2O <=> Diplopterol (R07323, EC 4.2.1.129). Catalysed by squalene-hopene/tetraprenyl-beta-curcumene cyclase: shc.

The pathway described above: Sesquiterpenoid and triterpenoid biosynthesis - Hyphococcus flavus
KEGG pathway hfl00909
Class: Metabolism > Metabolism of terpenoids and polyketides
